Organism: Peptacetobacter hominis. Proteins placed by automatic annotation (unreviewed entries).

Member: fructose-bisphosphatase (EC 3.1.3.11). Genes: fbp (EXD82_05595, A0A544QVD8)
  beta-D-fructose 1,6-bisphosphate + H2O = beta-D-fructose 6-phosphate + phosphate [RHEA:11064]
Member: glucose-6-phosphate isomerase (EC 5.3.1.9). Genes: pgi (EXD82_07965, A0A544QTW2)
  alpha-D-glucose 6-phosphate = beta-D-fructose 6-phosphate [RHEA:11816]
Member: triose-phosphate isomerase (EC 5.3.1.1). Genes: tpiA (EXD82_01885, A0A544QXY5)
  D-glyceraldehyde 3-phosphate = dihydroxyacetone phosphate [RHEA:18585]
Member: pyruvate carboxylase (EC 6.4.1.1). Genes: EXD82_07180 (A0A544QU82)
  hydrogencarbonate + pyruvate + ATP = oxaloacetate + ADP + phosphate + H(+) [RHEA:20844]

Pathway: gluconeogenesis (carbohydrate biosynthesis) in Peptacetobacter hominis.
